Organism: Quercus lobata
Source: ValleyoakCyc enzyme list, placed on PMN pathways by enzyme name (computationally predicted pathway/genome database)

Steps:
1. 2 superoxide + 2 H+ => hydrogen peroxide + dioxygen (EC 1.15.1.1; location: periplasm (sensu Gram-negative Bacteria), cytosol)
   enzyme: superoxide dismutase, encoded by QL03P063603, QL01P001358, QL07P018365, QL07P018530, QL01P015008, QL01P025028, QL08P064627, QL09P027003, QL11P010696, QL03P000928, QL03P001250, QL12P022901
2. 2 hydrogen peroxide => 2 H2O + dioxygen (EC 1.11.1.6, 1.11.1.21; location: periplasm (sensu Gram-negative Bacteria), cytosol)
   enzyme: catalase, encoded by QL02P014419, QL02P014435

Genes (14): QL03P063603, QL01P001358, QL07P018365, CSD3, CSD2, QL01P025028, QL08P064627, QL09P027003, BAM3, QL03P000928, QL03P001250, QL12P022901, QL02P014419, QL02P014435

This is the pathway superoxide radicals degradation

Identifier: DETOX1-PWY
Synonyms: removal of superoxide radicals
Pathway class: Reactive Oxygen Species Degradation
Part of: reactive oxygen species degradation
Evidence in the reference record: experimental

Summary (from the reference record of this pathway):
General background: All organisms living in an aerobic environment are exposed to reactive oxygen species (ROS) that are formed through metabolic processes and various environmental stresses such as drought, air pollutants, UV light and high light intensities, chilling temperatures and external chemicals [PMID 11997379]. ROS such as superoxide- and hydroxyl radicals as well as hydrogen peroxide can cause significant damage to cell organelles accommodating vital metabolic processes such as photosynthesis and respiration. Plants have developed a defense system to face oxidative stress and scavenge oxidative radicals in form of enzymes that can detoxify ROS, such as superoxide dismutase (SOD) and catalase (CAT) (this pathway). Active oxygen species are produced during the beta-oxidation of fatty acids or as a result of photorespiration [PMID 8819328]. Arabidopsis thaliana, a member of the mustard family (oilseed plants) stores energy reserves preliminary as lipids that undergo β-oxidation during germination. As a result of that metabolic process H2O2 is produced which is detoxified by catalase. Superoxide radicals are by-products of any electron chain operating in plant cells which are disposed by superoxide dismutase. As a result ROS can be found in any compartment of the cell and plants have developed small gene families encoding for SOD and CAT that are operating in the various cell compartments [PMID 9765550] [PMID 9214587]. About the pathway: SOD's represent the first line of defense against ROS converting superoxide radicals to hydrogen peroxide and water. SOD's are differentiated with regard to their metal cofactor. There are iron-dependent, manganese-dependent and copper/zinc-dependent SOD's found in plants which differ not only by their metal cofactor but also by their subcellular location. FeSOD's are located in chloroplasts and are regarded as the most ancient SOD group. MnSOD's are found in the mitochondrion and the peroxisome and are structurally very similar to FeSOD's. The last group, the Cu-ZnSOD's operates in chloroplasts, the cytosol and even extracellular space. They are structurally very different from the other two SOD groups because of the different electrical properties of copper in comparison to iron or manganese that caused a major structural change of the protein [PMID 11997379]. To date seven SOD's have been identified Arabidopsis, three of them iron-dependent, three having copper as metal cofactor and one manganese-dependent SOD [PMID 1731963] [PMID 2263641] [PMID 9765550]. It has been demonstrated that a copper-chaperone (AtCCS, At1g12520) is crucial for the activation of all three Cu/Zn-dependent SOD's in Arabdiopsis. The SOD holoenzyme usually constitutes either a homodimer or a homotetramer. However, the exact composition of the SOD's in Arabidopsis is currently not known and remains to be verified (here displayed as polypeptides). Catalase is second in the defense line against active oxygen converting hydrogen peroxide into water and oxygen. Three genes encoding subunits of catalase and at least 6 catalase isoenzymes have been identified in Arabidopsis so far [PMID 12232134] [PMID 9214587] [PMID 8819328] [PMID 8668130]. Besides their implication in detoxifying ROS, catalase is thought to play a role in the signal transduction pathway in plants leading to the development of SAR (systemic aquired resistance) [PMID 7953568]. The functional protein of catalase is a tetramer but the question whether it exists as homo- or heterotetramer of the corresponding subunits remains to be investigated.
